Organism: Chitinophaga costaii. Proteins placed by automatic annotation (unreviewed entries).

Member: thymidylate synthase (EC 2.1.1.45). Genes: thyA (GA0116948_11797, A0A1C4FW91)
  dUMP + (6R)-5,10-methylene-5,6,7,8-tetrahydrofolate = 7,8-dihydrofolate + dTMP [RHEA:12104]

Pathway: dTTP biosynthesis (pyrimidine metabolism) in Chitinophaga costaii.
